Organism: Actinoplanes utahensis. Proteins placed by automatic annotation (unreviewed entries).

Sub-pathway: D-ribose 5-phosphate from beta-D-ribopyranose
Step 2 of 2: ribokinase (EC 2.7.1.15). Genes: rbsK (MB27_22530, A0A0A6UM85)
  D-ribose + ATP = D-ribose 5-phosphate + ADP + H(+) [RHEA:13697]

Pathway: D-ribose degradation (carbohydrate metabolism) in Actinoplanes utahensis.
